Biotin metabolism - Desulfarculus baarsii
KEGG pathway dbr00780
Organism: Desulfarculus baarsii (Prokaryotes > Bacteria > Thermodesulfobacteriota > Desulfarculus)
Projected from a reference pathway through KEGG orthologs, so not all of it need apply to this organism.
Class: Metabolism > Metabolism of cofactors and vitamins

Biotin (vitamin H or vitamin B7) is the essential cofactor of biotin-dependent carboxylases, such as pyruvate carboxylase and acetyl-CoA carboxylase. Mammals cannot synthesize biotin, while in bacteria, fungi, and plants it is synthesized from pimelate thioester through different pathways. In E. coli and many organisms, pimelate thioester is derived from malonyl-ACP. The pathway starts with the methylation to malonyl-ACP methyl ester, followed by the fatty acid chain elongation cycle to form pimeloyl-ACP methyl ester, which is then demethylated to form pimeloyl-ACP. Pimeloyl-ACP is converted to biotin through the final four steps in the biotin bicyclic ring assembly, which are conserved among biotin-producing organisms. In B. subtilis, biotin is derived from pimeloyl-ACP formed by oxidative cleavage of long-chain acyl-ACPs. Some bacteria synthesize biotin from pimeloyl-CoA derived from pimelate. Biotin is covalently attached to biotin-dependent carboxylase by biotin protein ligase, also known as holocarboxylase synthase in mammals, to form an active holocarboxylase. After degradation of the biotinylated carboxylase into biocytin, it is further degraded by biotinidase to release free biotin, which is recycled in holocarboxylase synthesis. Biotin is catabolized by beta-oxidation of the valeric acid side chain or oxidation of sulfur in the heterocyclic ring.

Biotin biosynthesis, pimeloyl-ACP/CoA => biotin (module M00123, complete in this genome)
1. Pimeloyl-[acyl-carrier protein] => 8-Amino-7-oxononanoate. Pimeloyl-[acyl-carrier protein] + L-Alanine <=> 8-Amino-7-oxononanoate + Acyl-carrier protein + CO2 (R10124, EC 2.3.1.47). Catalysed by 8-amino-7-oxononanoate synthase: Deba_0607.
2. New starting compound: Pimeloyl-CoA => 8-Amino-7-oxononanoate. Pimeloyl-CoA + L-Alanine <=> 8-Amino-7-oxononanoate + CoA + CO2 (R03210, EC 2.3.1.47). Catalysed by 8-amino-7-oxononanoate synthase: Deba_0607.
3. 8-Amino-7-oxononanoate => 7,8-Diaminononanoate. S-Adenosyl-L-methionine + 8-Amino-7-oxononanoate <=> S-Adenosyl-4-methylthio-2-oxobutanoate + 7,8-Diaminononanoate (R03231, EC 2.6.1.62). Catalysed by adenosylmethionine---8-amino-7-oxononanoate aminotransferase: Deba_0606.
4. 7,8-Diaminononanoate => Dethiobiotin. ATP + 7,8-Diaminononanoate + CO2 <=> ADP + Orthophosphate + Dethiobiotin (R03182, EC 6.3.3.3). Catalysed by dethiobiotin synthetase: Deba_0608.
5. Dethiobiotin => Biotin. Dethiobiotin + Sulfur donor + 2 S-Adenosyl-L-methionine + 2 e- + 2 H+ <=> Biotin + 2 L-Methionine + 2 5'-Deoxyadenosine (R01078, EC 2.8.1.6). Catalysed by biotin synthase: Deba_0605.

Pimeloyl-ACP biosynthesis, BioC-BioH pathway, malonyl-ACP => pimeloyl-ACP (module M00572, partly present)
1. Malonyl-[acyl-carrier protein] => Malonyl-[acp] methyl ester. Reaction R09543. No gene is listed for this step.
2. Malonyl-[acp] methyl ester => 3-Ketoglutaryl-[acp] methyl ester. Malonyl-[acp] methyl ester + Malonyl-[acyl-carrier protein] <=> 3-Ketoglutaryl-[acp] methyl ester + CO2 + Acyl-carrier protein (R10115, EC 2.3.1.179). Catalysed by 3-oxoacyl-[acyl-carrier-protein] synthase II: Deba_2386.
3. 3-Ketoglutaryl-[acp] methyl ester => 3-Hydroxyglutaryl-[acp] methyl ester. 3-Ketoglutaryl-[acp] methyl ester + NADPH + H+ <=> 3-Hydroxyglutaryl-[acp] methyl ester + NADP+ (R10116, EC 1.1.1.100). Catalysed by 3-oxoacyl-[acyl-carrier protein] reductase: Deba_2388, Deba_1430.
4. 3-Hydroxyglutaryl-[acp] methyl ester => Enoylglutaryl-[acp] methyl ester. 3-Hydroxyglutaryl-[acp] methyl ester <=> Enoylglutaryl-[acp] methyl ester + H2O (R10117, EC 4.2.1.59). Catalysed by 3-hydroxyacyl-[acyl-carrier-protein] dehydratase: Deba_2106.
5. Enoylglutaryl-[acp] methyl ester => Glutaryl-[acp] methyl ester. Reaction R10118. No gene is listed for this step.
6. Glutaryl-[acp] methyl ester => 3-Ketopimeloyl-[acp] methyl ester. Glutaryl-[acp] methyl ester + Malonyl-[acyl-carrier protein] <=> 3-Ketopimeloyl-[acp] methyl ester + CO2 + Acyl-carrier protein (R10119, EC 2.3.1.179). Catalysed by 3-oxoacyl-[acyl-carrier-protein] synthase II: Deba_2386.
7. 3-Ketopimeloyl-[acp] methyl ester => 3-Hydroxypimeloyl-[acp] methyl ester. 3-Ketopimeloyl-[acp] methyl ester + NADPH + H+ <=> 3-Hydroxypimeloyl-[acp] methyl ester + NADP+ (R10120, EC 1.1.1.100). Catalysed by 3-oxoacyl-[acyl-carrier protein] reductase: Deba_2388, Deba_1430.
8. 3-Hydroxypimeloyl-[acp] methyl ester => Enoylpimeloyl-[acp] methyl ester. 3-Hydroxypimeloyl-[acp] methyl ester <=> Enoylpimeloyl-[acp] methyl ester + H2O (R10121, EC 4.2.1.59). Catalysed by 3-hydroxyacyl-[acyl-carrier-protein] dehydratase: Deba_2106.
9. Enoylpimeloyl-[acp] methyl ester => Pimeloyl-[acyl-carrier protein] methyl ester. Reaction R10122. No gene is listed for this step.
10. Pimeloyl-[acyl-carrier protein] methyl ester => Pimeloyl-[acyl-carrier protein]. Reaction R09725. No gene is listed for this step.

Further reactions
8-Amino-7-(carboxyamino)nonanoate => Dethiobiotin. 8-Amino-7-(carboxyamino)nonanoate + ATP <=> Dethiobiotin + ADP + Orthophosphate (R12934, EC 6.3.3.3). Catalysed by dethiobiotin synthetase: Deba_0608.
Biotin => Biotinyl-5'-AMP. ATP + Biotin <=> Diphosphate + Biotinyl-5'-AMP (R01074, EC 6.3.4.15). Catalysed by BirA family transcriptional regulator, biotin operon repressor / biotin---[acetyl-CoA-carboxylase] ligase: Deba_0208.
Biotinyl-5'-AMP => Holo-[carboxylase]. Biotinyl-5'-AMP + Apo-[carboxylase] <=> AMP + Holo-[carboxylase] (R05145, EC 6.3.4.15). Catalysed by BirA family transcriptional regulator, biotin operon repressor / biotin---[acetyl-CoA-carboxylase] ligase: Deba_0208.

Compounds on the reference map, across all species
L-Lysine; Urea; Biotin; Acyl-[acyl-carrier protein]; 7,8-Diaminononanoate; Pimeloyl-CoA; 8-Amino-7-oxononanoate; Malonyl-[acyl-carrier protein]; Biotinyl-CoA; Dethiobiotin; Pimelate; Biocytin; Biotinyl-5'-AMP; Holo-[carboxylase]; Malonyl-[acp] methyl ester; Pimeloyl-[acyl-carrier protein]; Pimeloyl-[acyl-carrier protein] methyl ester; 3-Ketoglutaryl-[acp] methyl ester; 3-Hydroxyglutaryl-[acp] methyl ester; Enoylglutaryl-[acp] methyl ester; Glutaryl-[acp] methyl ester; 3-Ketopimeloyl-[acp] methyl ester; 3-Hydroxypimeloyl-[acp] methyl ester; Enoylpimeloyl-[acp] methyl ester; Bisnorbiotin; Tetranorbiotin; Biotin sulfoxide; Biotin sulfone

Modules complete in this genome
Biotin biosynthesis, pimeloyl-ACP/CoA => biotin (M00123)
